CSNK1A1: predicted functional interactions
Reactome functional interaction network. Organism: Homo sapiens.

CSNK1A1 has a predicted functional interaction (classifier score) with CDK9 (0.88), CLTC (0.88), CSNK1A1L (0.97), CSNK1D (0.95), CSNK1E (0.91), EMD (0.90), FBXW7 (0.91), NLRP3 (0.91), PIP5K1A (0.93), PPP1CC (0.88), PRKDC (0.90), RPS3 (0.88), USP34 (0.92).